Purine biosynthesis in Erwiniaceae bacterium PD-1

Genome GCA_013285385.1 (Gammaproteobacteria); 17 of 20 orthologous groups present.

- PurF, Glutamine phosphoribosylpyrophosphate amidotransferase (COG0034; EC 2.4.2.14): PMPD1_3024 (QKJ87957.1, 505 aa)
- PurD, Phosphoribosylamine-glycine ligase (COG0151; EC 6.3.4.13): PMPD1_4054 (QKJ88961.1, 426 aa)
- PurN, Folate-dependent phosphoribosylglycinamide formyltransferase (COG0299; EC 2.1.2.2): PMPD1_3264 (QKJ88189.1, 212 aa)
- PurT, Formate-dependent phosphoribosylglycinamide formyltransferase (COG0027; EC 2.1.2.-): PMPD1_2533 (QKJ87475.1, 392 aa)
- PurU, Formyltetrahydrofolate hydrolase (COG0788; EC 3.5.1.10): PMPD1_2379 (QKJ87323.1, 318 aa)
- PurL1, Phosphoribosylformylglycinamidine (FGAM) synthase, synthetase domain (COG0046; EC 6.3.5.3): PMPD1_3326 (QKJ88249.1, 1296 aa)
- PurL2, Phosphoribosylformylglycinamidine (FGAM) synthase, glutamine amidotransferase domain (COG0047; EC 6.3.5.3): PMPD1_3326 (QKJ88249.1, 1296 aa)
- PurM, Phosphoribosylaminoimidazole (AIR) synthetase (COG0150; EC 6.3.3.1): PMPD1_3263 (QKJ88188.1, 346 aa)
- PurK, Phosphoribosylaminoimidazole carboxylase (NCAIR synthetase) (COG0026; EC 6.3.4.18): PMPD1_1279 (QKJ86244.1, 355 aa)
- PurE, Phosphoribosylcarboxyaminoimidazole (NCAIR) mutase (COG0041; EC 5.4.99.18): PMPD1_1280 (QKJ86245.1, 169 aa)
- PurC, Phosphoribosylaminoimidazole-succinocarboxamide (SAICAR) synthase (COG0152; EC 6.3.2.6): PMPD1_3251 (QKJ88176.1, 241 aa)
- PurB, Adenylosuccinate lyase (COG0015; EC 4.3.2.2): PMPD1_1855 (QKJ86805.1, 456 aa)
- PurH, Phosphoribosylaminoimidazolecarboxamide formyltransferase (AICAR transformylase) (COG0138; EC 2.1.2.3): PMPD1_4053 (QKJ88960.1, 529 aa)
- PurA, Adenylosuccinate synthase (COG0104; EC 6.3.4.4): PMPD1_3909 (QKJ88818.1, 432 aa)
- GuaB, IMP dehydrogenase/GMP reductase (COG0516; EC 1.1.1.205): PMPD1_0880 (QKJ85851.1, 346 aa), PMPD1_3288 (QKJ88211.1, 488 aa)
- GuaA1, GMP synthase, glutamine amidotransferase domain (COG0518; EC 6.3.5.2): PMPD1_1911 (QKJ86861.1, 237 aa), PMPD1_3287 (QKJ88210.1, 526 aa)
- GuaA2, GMP synthase, PP-ATPase domain/subunit (COG0519; EC 6.3.5.2): PMPD1_3287 (QKJ88210.1, 526 aa)
Not found in this genome: PurS (COG1828), PurP (COG1759), PurO (COG3363)
